Galactose metabolism in Microbacterium radiodurans

Class: Carbohydrate metabolism. Proteins placed by automatic annotation (unreviewed entries).

Member: galactokinase (EC 2.7.1.6). Genes: galK (F6B42_14210, A0A5J5IR59)
  alpha-D-galactose + ATP = alpha-D-galactose 1-phosphate + ADP + H(+) [RHEA:13553]
Member: UDP-glucose--hexose-1-phosphate uridylyltransferase (EC 2.7.7.12). Genes: galT (F6B42_14205, A0A5J5IMQ4)
  alpha-D-galactose 1-phosphate + UDP-alpha-D-glucose = alpha-D-glucose 1-phosphate + UDP-alpha-D-galactose [RHEA:13989]
Member: UDP-glucose 4-epimerase (EC 5.1.3.2). Genes: galE (F6B42_03835, A0A5J5ITZ0)
  UDP-alpha-D-glucose = UDP-alpha-D-galactose [RHEA:22168]
